Tetrahydrofolate interconversion in Gemmobacter aquatilis

Class: One-carbon metabolism. Proteins placed by automatic annotation (unreviewed entries).

Member: glycine hydroxymethyltransferase (EC 2.1.2.1); D-alanine 2-hydroxymethyltransferase (EC 2.1.2.7). Genes: glyA (SAMN04488103_10688, A0A1H8HZQ4)
  (6R)-5,10-methylene-5,6,7,8-tetrahydrofolate + glycine + H2O = (6S)-5,6,7,8-tetrahydrofolate + L-serine [RHEA:15481]
  (6R)-5,10-methylene-5,6,7,8-tetrahydrofolate + D-alanine + H2O = 2-methylserine + (6S)-5,6,7,8-tetrahydrofolate [RHEA:10064]
Member: methylenetetrahydrofolate reductase (NADH) (EC 1.5.1.54); methylenetetrahydrofolate reductase [NAD(P)H] (EC 1.5.1.20). Genes: SAMN04488103_10412 (A0A1H8EY27)
  (6S)-5-methyl-5,6,7,8-tetrahydrofolate + NAD(+) = (6R)-5,10-methylene-5,6,7,8-tetrahydrofolate + NADH + H(+) [RHEA:19821]
Member: formate--tetrahydrofolate ligase (EC 6.3.4.3). Genes: fhs (SAMN04488103_103152, A0A1H8DWQ4)
  (6S)-5,6,7,8-tetrahydrofolate + formate + ATP = (6R)-10-formyltetrahydrofolate + ADP + phosphate [RHEA:20221]
Member: methylenetetrahydrofolate dehydrogenase (NADP(+)) (EC 1.5.1.5); methenyltetrahydrofolate cyclohydrolase (EC 3.5.4.9). Genes: folD (SAMN04488103_103150, A0A1H8DWG1)
  (6R)-5,10-methylene-5,6,7,8-tetrahydrofolate + NADP(+) = (6R)-5,10-methenyltetrahydrofolate + NADPH [RHEA:22812]
  (6R)-5,10-methenyltetrahydrofolate + H2O = (6R)-10-formyltetrahydrofolate + H(+) [RHEA:23700]
Member: methenyltetrahydrofolate cyclohydrolase (EC 3.5.4.9); methylenetetrahydrofolate dehydrogenase (NADP(+)) (EC 1.5.1.5). Genes: folD (SAMN04488103_103149, A0A1H8DW81)
  (6R)-5,10-methenyltetrahydrofolate + H2O = (6R)-10-formyltetrahydrofolate + H(+) [RHEA:23700]
  (6R)-5,10-methylene-5,6,7,8-tetrahydrofolate + NADP(+) = (6R)-5,10-methenyltetrahydrofolate + NADPH [RHEA:22812]
